Isoleucine, leucine, valine biosynthesis in Azospira oryzae PS

Genome GCF_000236665.1 (Betaproteobacteria); 11 of 11 orthologous groups present.

- IlvA, Threonine deaminase (COG1171; EC 4.3.1.19): DSUI_RS03540 (WP_014235838.1, 503 aa)
- IlvB, Acetolactate synthase large subunit (COG0028; EC 2.2.1.6): DSUI_RS09380 (WP_014236997.1, 572 aa), DSUI_RS17305 (WP_014238537.1, 566 aa)
- IlvH, Acetolactate synthase small subunit (COG0440; EC 2.2.1.6): DSUI_RS09385 (WP_014236998.1, 105 aa), DSUI_RS17300 (WP_014238536.1, 163 aa)
- IlvC, Ketol-acid reductoisomerase (COG0059; EC 1.1.1.86): DSUI_RS17295 (WP_014238535.1, 338 aa)
- IlvD, Dihydroxyacid dehydratase (COG0129; EC 4.2.1.9): DSUI_RS05420 (WP_014236225.1, 619 aa)
- LeuA, Isopropylmalate synthase (COG0119; EC 2.3.3.13): DSUI_RS02800 (WP_014235689.1, 384 aa), DSUI_RS04745 (WP_014236090.1, 302 aa), DSUI_RS15820 (WP_014238239.1, 560 aa), DSUI_RS17255 (WP_014238527.1, 513 aa)
- LeuC, 3-isopropylmalate dehydratase large subunit (COG0065; EC 4.2.1.33): DSUI_RS15690 (WP_014238213.1, 468 aa)
- LeuD, 3-isopropylmalate dehydratase small subunit (COG0066; EC 4.2.1.33): DSUI_RS15680 (WP_014238211.1, 212 aa)
- IlvE, Branched-chain amino acid aminotransferase (COG0115; EC 2.6.1.42): DSUI_RS00005 (WP_014235128.1, 606 aa), DSUI_RS04355 (WP_014236007.1, 287 aa), DSUI_RS09875 (WP_014237097.1, 308 aa), DSUI_RS16360 (WP_014238349.1, 306 aa)
- AspB, Alanine aminotransferase (COG0436; EC 2.6.1.2): DSUI_RS00655 (WP_014235257.1, 385 aa), DSUI_RS13255 (WP_014237739.1, 401 aa), DSUI_RS14220 (WP_014237924.1, 408 aa), DSUI_RS14225 (WP_014237925.1, 395 aa), DSUI_RS16550 (WP_014238386.1, 388 aa)
- TyrB, Aromatic amino acid transferase (COG1448; EC 2.6.1.57): DSUI_RS09275 (WP_014236977.1, 398 aa), DSUI_RS11850 (WP_014237485.1, 402 aa)
